EMBL GEMs Moheibacter sediminis CGMCC 1 12708: Folate Metabolism
Organism: Moheibacter sediminis CGMCC 1 12708
9 reactions and 8 genes.
The model file names no subsystems; reactions are grouped by the subsystem or pathway that their identifiers have in BiGG, VMH, KEGG or MetaCyc, so a group may be only a fragment of its pathway.

1. Alkaline phosphatase  Dihydroneopterin (AKP1), EC 3.1.3.1
   2-Amino-4-hydroxy-6-(erythro-1,2,3-trihydroxypropyl)dihydropteridine triphosphate + 3 H2O => Dihydroneopterin + 2 H+ + 3 Phosphate  (cytosol)
   Genes: WP_084017473.1

2. Glycolaldehyde dehydrogenase (GCALDD), EC 1.2.1.21
   Glycolaldehyde + H2O + NAD+ => Glycolate + 2 H+ + NADH  (cytosol)

3. 2-amino-4-hydroxy-6-hydroxymethyldihydropteridine diphosphokinase (HPPK)
   ATP + 2 Amino 4 hydroxy 6 hydroxymethyl 7 8 dihydropteridine => AMP + H+ + 2 Amino 4 hydroxy 6 hydroxymethyl 7 8 dihydropteridine diphosphate  (cytosol)
   Genes: WP_084017926.1

4. Dihydropteroate synthase (FOLD3), EC 2.5.1.15
   4-Aminobenzoate + 2 Amino 4 hydroxy 6 hydroxymethyl 7 8 dihydropteridine diphosphate => Dihydropteroate + Diphosphate  (cytosol)
   Genes: WP_084017442.1

5. Methylenetetrahydrofolate dehydrogenase (NADP) (MTHFD), EC 1.5.1.5
   5,10-Methylenetetrahydrofolate + NADP+ <=> 5,10-Methenyltetrahydrofolate + NADPH  (cytosol)
   Genes: WP_084017640.1

6. Methenyltetrahydrofolate cyclohydrolase (MTHFC), EC 3.5.4.9
   H2O + 5,10-Methenyltetrahydrofolate <=> 10-Formyltetrahydrofolate + H+  (cytosol)
   Genes: WP_084017640.1

7. Tetrahydrofolate aminomethyltransferase (THFAT), EC 2.1.2.10
   H2O + 5,10-Methenyltetrahydrofolate => 5-Formyltetrahydrofolate + H+  (cytosol)
   Genes: WP_084017515.1

8. Aminomethyltransferase (FOMETRi), EC 2.1.2.10
   5-Formyltetrahydrofolate + H+ => H2O + 5,10-Methenyltetrahydrofolate  (cytosol)
   Genes: WP_084017119.1 or WP_084017542.1

9. 5 10 methylenetetrahydrofolatereductase  NADPH (MTHFR3), EC 1.5.1.20
   2 H+ + 5,10-Methylenetetrahydrofolate + NADPH => 5-Methyltetrahydrofolate + NADP+  (cytosol)
   Genes: WP_084017445.1

Genes: WP_084017473.1, WP_084017442.1, WP_084017119.1, WP_084017542.1, WP_084017926.1, WP_084017640.1, WP_084017445.1, WP_084017515.1